Peptidoglycan recycling in Wenxinia saemankumensis

Class: Cell wall biogenesis. Proteins placed by automatic annotation (unreviewed entries).

Member: anhydro-N-acetylmuramic acid kinase (EC 2.7.1.170). Genes: anmK (SAMN05444417_0189, A0A1M6A2W3)
  1,6-anhydro-N-acetyl-beta-muramate + ATP + H2O = N-acetyl-D-muramate 6-phosphate + ADP + H(+) [RHEA:24952]
